Fatty acid biosynthesis - Malassezia globosa
KEGG pathway mgl00061
Organism: Malassezia globosa (Eukaryotes > Fungi > Basidiomycetes > Malasseziomycetes)
Derived from the reference map by orthology, which does not show that the pathway is active here.
Class: Metabolism > Lipid metabolism

Reactions:
  Hexadecanoic acid => Palmitoyl-CoA. ATP + Hexadecanoic acid + CoA <=> AMP + Palmitoyl-CoA + Diphosphate (R01280, EC 6.2.1.3). Catalysed by long-chain-fatty-acid---CoA ligase: MGL_0129, MGL_3626.
  Long-chain fatty acid => Long-chain acyl-CoA. ATP + Long-chain fatty acid + CoA <=> AMP + Diphosphate + Long-chain acyl-CoA (R00390, EC 6.2.1.3). Catalysed by long-chain-fatty-acid---CoA ligase: MGL_0129, MGL_3626.

Other genes on the map:
  MGL_3405: hypothetical protein [K03955]

Compounds on the reference map, across all species:
Acetyl-CoA; Malonyl-CoA; Palmitoyl-CoA; Acyl-[acyl-carrier protein]; Acyl-carrier protein; Hexadecanoic acid; Malonate; Long-chain fatty acid; 3-Oxoacyl-[acyl-carrier protein]; trans-2,3-Dehydroacyl-[acyl-carrier protein]; (9Z)-Octadecenoic acid; Oleoyl-[acyl-carrier protein]; Malonyl-[acyl-carrier protein]; (3R)-3-Hydroxyacyl-[acyl-carrier protein]; Octadecanoic acid; Decanoic acid; Dodecanoic acid; Long-chain acyl-CoA; Acetyl-[acyl-carrier protein]; Octadecanoyl-[acyl-carrier protein]; cis-Dec-3-enoyl-[acp]; But-2-enoyl-[acyl-carrier protein]; (3R)-3-Hydroxybutanoyl-[acyl-carrier protein]; (3R)-3-Hydroxydecanoyl-[acyl-carrier protein]; (3R)-3-Hydroxyoctanoyl-[acyl-carrier protein]; (3R)-3-Hydroxypalmitoyl-[acyl-carrier protein]; (3R)-3-Hydroxytetradecanoyl-[acyl-carrier protein]; Dodecanoyl-[acyl-carrier protein]; Acetoacetyl-[acp]; Butyryl-[acp]; 3-Oxohexanoyl-[acp]; (3R)-3-Hydroxyhexanoyl-[acyl-carrier protein]; trans-Hex-2-enoyl-[acp]; Hexanoyl-[acp]; 3-Oxooctanoyl-[acp]; trans-Oct-2-enoyl-[acp]; Octanoyl-[acp]; 3-Oxodecanoyl-[acp]; trans-Dec-2-enoyl-[acp]; Decanoyl-[acp]; 3-Oxododecanoyl-[acp]; (3R)-3-Hydroxydodecanoyl-[acyl-carrier protein]; trans-Dodec-2-enoyl-[acp]; 3-Oxotetradecanoyl-[acp]; trans-Tetradec-2-enoyl-[acp]; Tetradecanoyl-[acp]; 3-Oxohexadecanoyl-[acp]; trans-Hexadec-2-enoyl-[acp]; Hexadecanoyl-[acp]; Octanoic acid; Tetradecanoic acid; (9Z)-Hexadecenoic acid; 3-Oxostearoyl-[acp]; (3R)-3-Hydroxyoctadecanoyl-[acyl-carrier protein]; (2E)-Octadecenoyl-[acp]; Hexadecenoyl-[acyl-carrier protein]; Long-chain acyl-[acyl-carrier protein]; n-7 Unsaturated acyl-[acyl-carrier protein]

Modules complete in this genome:
  beta-Oxidation, acyl-CoA synthesis (M00086)
  Fatty acid biosynthesis, elongation (M00083)

Related pathways:
  Citrate cycle (TCA cycle); Fatty acid elongation; Fatty acid degradation; beta-Alanine metabolism; Glycerolipid metabolism; Glycerophospholipid metabolism; Pyruvate metabolism; Lipoic acid metabolism
